Organism: Mycolicibacterium gilvum Spyr1. Proteins placed by automatic annotation (unreviewed entries).

Member: coproporphyrinogen III oxidase (coproporphyrin-forming) (EC 1.3.3.15). Genes: Mspyr1_32630 (E6TE30)
  coproporphyrinogen III + 3 O2 = coproporphyrin III + 3 H2O2 [RHEA:43436]
Member: coproporphyrin ferrochelatase (EC 4.99.1.9). Genes: cpfC (Mspyr1_30020, E6TBH2)
  Fe-coproporphyrin III + 2 H(+) = coproporphyrin III + Fe(2+) [RHEA:49572]

Pathway: protoheme biosynthesis (porphyrin-containing compound metabolism) in Mycolicibacterium gilvum Spyr1.
